One subsystem of EMBL GEMs Streptomyces olivaceus NRRL B 3009, a genome-scale metabolic model of Streptomyces olivaceus NRRL B 3009: 4 reactions and 7 genes.
The model file names no subsystems; reactions are grouped by the subsystem or pathway that their identifiers have in BiGG, VMH, KEGG or MetaCyc, so a group may be only a fragment of its pathway.

1. D Fructose 1 phosphate D glyceraldehyde 3 phosphate lyase, EC 4.1.2.13
   D-Fructose 1-phosphate <=> Dihydroxyacetone phosphate + D-Glyceraldehyde  (cytosol)
   Genes: WP_031029444.1 or WP_031037081.1

2. Mannose 1 phosphate guanylyltransferase, EC 2.7.7.13
   GTP + H+ + D-Mannose 1-phosphate => GDP-D-mannose + Diphosphate  (cytosol)
   Genes: WP_031042325.1 or manB or FYC74_RS20940

3. L-rhamnose transport via proton symport
   H+ [extracellular space] + L-Rhamnose [extracellular space] => H+ [cytosol] + L-Rhamnose [cytosol]

4. D sorbitol dehydrogenase  D fructose producing, EC 1.1.1.15
   Nicotinamide adenine dinucleotide + D-Sorbitol => D-Fructose + H+ + Nicotinamide adenine dinucleotide - reduced  (cytosol)
   Genes: WP_031033746.1 or WP_031046500.1

Subsystem: Fructose and mannose metabolism